L-proline biosynthesis in Roseinatronobacter thiooxidans

Class: Amino-acid biosynthesis. Proteins placed by automatic annotation (unreviewed entries).

Sub-pathway: L-glutamate 5-semialdehyde from L-glutamate
Step 1 of 2: glutamate 5-kinase (EC 2.7.2.11). Genes: proB (LY56_00301, A0A2W7QIK5)
  L-glutamate + ATP = L-glutamyl 5-phosphate + ADP [RHEA:14877]
Step 2 of 2: glutamate-5-semialdehyde dehydrogenase (EC 1.2.1.41). Genes: proA (LY56_00300, A0A2W7SC19)
  L-glutamate 5-semialdehyde + phosphate + NADP(+) = L-glutamyl 5-phosphate + NADPH + H(+) [RHEA:19541]

Sub-pathway: L-proline from L-glutamate 5-semialdehyde
Step 1 of 1: pyrroline-5-carboxylate reductase (EC 1.5.1.2). Genes: proC (LY56_00725, A0A2W7QUR3)
  L-proline + NAD(+) = (S)-1-pyrroline-5-carboxylate + NADH + 2 H(+) [RHEA:14105]
  L-proline + NADP(+) = (S)-1-pyrroline-5-carboxylate + NADPH + 2 H(+) [RHEA:14109]
